One subsystem of 2497436.3 (emmamglass/ProbioticsAndWomensHealth), a genome-scale metabolic model of Enterobacter quasiroggenkampii: 7 reactions and 3 genes.
The model file names no subsystems; reactions are grouped by the subsystem or pathway that their identifiers have in BiGG, VMH, KEGG or MetaCyc, so a group may be only a fragment of its pathway.
Gene identifiers with a prefix, such as eau:DI57_12750, appear to be sequence matches in KEGG and can belong to other species.

1. L-methionine:2-oxo-acid aminotransferase, EC 2.6.1.-, 2.6.1.88
   2-Oxo acid + L-Methionine <=> 4-methylthio 2-oxobutyrate + L-Amino acid  (cytosol)
   Genes: eau:DI57_12750 or lni:CWR52_01330

2. 2-(2'-methylthio)ethylmalate hydroxymutase, EC 5.4.4.-
   2-(2'-Methylthio)ethylmalate <=> 3-(2'-Methylthio)ethylmalate  (cytosol)
   Genes: ern:BFV67_03420

3. 2-(3'-methylthio)heptylmalate hydroxymutase, EC 5.4.4.-
   2-(7'-Methylthio)heptylmalate <=> 3-(7'-Methylthio)heptylmalate  (cytosol)
   Genes: ern:BFV67_03420

4. 2-(3'-methylthio)butylmalate hydroxymutase, EC 5.4.4.-
   2-(4'-Methylthio)butylmalate <=> 3-(4'-Methylthio)butylmalate  (cytosol)
   Genes: ern:BFV67_03420

5. 2-(3'-methylthio)pentylmalate hydroxymutase, EC 5.4.4.-
   2-(5'-Methylthio)pentylmalate <=> 3-(5'-Methylthio)pentylmalate  (cytosol)
   Genes: ern:BFV67_03420

6. 2-(3'-methylthio)hexylmalate hydroxymutase, EC 5.4.4.-
   2-(6'-Methylthio)hexylmalate <=> 3-(6'-Methylthio)hexylmalate  (cytosol)
   Genes: ern:BFV67_03420

7. 2-(3'-methylthio)propylmalate hydroxymutase, EC 5.4.4.-
   2-(3'-Methylthio)propylmalate <=> 3-(3'-Methylthio)propylmalate  (cytosol)
   Genes: ern:BFV67_03420

Subsystem: Glucosinolate biosynthesis